Chorismate biosynthesis in Aminipila terrae

Class: Metabolic intermediate biosynthesis. Proteins placed by automatic annotation (unreviewed entries).

Sub-pathway: chorismate from D-erythrose 4-phosphate and phosphoenolpyruvate
Step 2 of 7: 3-dehydroquinate synthase (EC 4.2.3.4). Genes: aroB (Ami3637_07050, A0A6P1MGT0)
  7-phospho-2-dehydro-3-deoxy-D-arabino-heptonate = 3-dehydroquinate + phosphate [RHEA:21968]
Step 3 of 7: 3-dehydroquinate dehydratase (EC 4.2.1.10). Genes: aroD (Ami3637_07075, A0A6P1MG83)
  3-dehydroquinate = 3-dehydroshikimate + H2O [RHEA:21096]
Step 5 of 7: shikimate kinase (EC 2.7.1.71). Genes: aroK (Ami3637_00455, A0A6P1MGB6), aroK (Ami3637_07095, A0A6P1MJL1)
  shikimate + ATP = 3-phosphoshikimate + ADP + H(+) [RHEA:13121]
Step 6 of 7: 3-phosphoshikimate 1-carboxyvinyltransferase (EC 2.5.1.19). Genes: aroA (Ami3637_07055, A0A6P1MED0)
  3-phosphoshikimate + phosphoenolpyruvate = 5-O-(1-carboxyvinyl)-3-phosphoshikimate + phosphate [RHEA:21256]
Step 7 of 7: chorismate synthase (EC 4.2.3.5). Genes: aroC (Ami3637_07060, A0A6P1MGV1)
  5-O-(1-carboxyvinyl)-3-phosphoshikimate = chorismate + phosphate [RHEA:21020]
